# Rnf149
Organism: Rattus norvegicus (translated from human by orthology)
Identifier: D3ZI66

Regulation collected from pathway and interaction resources:
- A0A0G2JSI8 regulates transcription of Rnf149 [HTRIdb; PMID 20610535]
- Foxp3 regulates transcription of Rnf149 [HTRIdb; PMID 20554955]